Organism: Streptomyces cahuitamycinicus. Proteins placed by automatic annotation (unreviewed entries).

Member: thymidylate synthase (FAD) (EC 2.1.1.148). Genes: thyX (C1J00_28740, A0A2N8TIN3)
  dUMP + (6R)-5,10-methylene-5,6,7,8-tetrahydrofolate + NADPH + H(+) = dTMP + (6S)-5,6,7,8-tetrahydrofolate + NADP(+) [RHEA:29043]

Pathway: dTTP biosynthesis (pyrimidine metabolism) in Streptomyces cahuitamycinicus.
